1,4-dihydroxy-2-naphthoate biosynthesis in Candidatus Thermokryptus mobilis

Class: Quinol/quinone metabolism. Proteins placed by automatic annotation (unreviewed entries).

Other members. Genes: JGI1_01955 (A0A0S4N9K7)
